EMBL GEMs Microcystis aeruginosa NIES 843: Folate Metabolism
Organism: Microcystis aeruginosa NIES 843
11 reactions and 11 genes.
The model file names no subsystems; reactions are grouped by the subsystem or pathway that their identifiers have in BiGG, VMH, KEGG or MetaCyc, so a group may be only a fragment of its pathway.

- Glycolaldehyde + H2O + Nicotinamide adenine dinucleotide => Glycolate + 2 H+ + Nicotinamide adenine dinucleotide - reduced in the cytosol. Glycolaldehyde dehydrogenase (EC 1.2.1.21), encoded by WP_012263921.1.
- ATP + 2 Amino 4 hydroxy 6 hydroxymethyl 7 8 dihydropteridine => AMP + H+ + 2 Amino 4 hydroxy 6 hydroxymethyl 7 8 dihydropteridine diphosphate in the cytosol. 2-amino-4-hydroxy-6-hydroxymethyldihydropteridine diphosphokinase, encoded by WP_041803708.1.
- 4-Aminobenzoate + 2 Amino 4 hydroxy 6 hydroxymethyl 7 8 dihydropteridine diphosphate => Dihydropteroate + Diphosphate in the cytosol. Dihydropteroate synthase (EC 2.5.1.15), encoded by WP_041803708.1.
- 5-Formyltetrahydrofolate + H+ => H2O + 5,10-Methenyltetrahydrofolate in the cytosol. Aminomethyltransferase (EC 2.1.2.10), encoded by WP_012268031.1 or WP_012268084.1.
- H2O + 5,10-Methenyltetrahydrofolate <=> 10-Formyltetrahydrofolate + H+ in the cytosol. Methenyltetrahydrofolate cyclohydrolase (EC 3.5.4.9), encoded by WP_012267228.1.
- 10-Formyltetrahydrofolate + H2O => Formate + H+ + 5,6,7,8-Tetrahydrofolate in the cytosol. Formyltetrahydrofolate deformylase (EC 3.5.1.10), encoded by WP_002759669.1.
- Glycine + Nicotinamide adenine dinucleotide + 5,6,7,8-Tetrahydrofolate => CO2 + 5,10-Methylenetetrahydrofolate + Nicotinamide adenine dinucleotide - reduced + Ammonium in the cytosol. Glycine Cleavage System (EC 2.1.2.10), encoded by WP_002798072.1 and WP_012266651.1 and WP_012268084.1 and WP_041804281.1.
- 5,10-Methylenetetrahydrofolate + Nicotinamide adenine dinucleotide phosphate <=> 5,10-Methenyltetrahydrofolate + Nicotinamide adenine dinucleotide phosphate - reduced in the cytosol. Methylenetetrahydrofolate dehydrogenase (NADP) (EC 1.5.1.5), encoded by WP_012267228.1.
- H2O + 5,10-Methenyltetrahydrofolate => 5-Formyltetrahydrofolate + H+ in the cytosol. Tetrahydrofolate aminomethyltransferase (EC 2.1.2.10), no gene assigned.
- 5,10-Methylenetetrahydrofolate + Nicotinamide adenine dinucleotide => 5,10-Methenyltetrahydrofolate + Nicotinamide adenine dinucleotide - reduced in the cytosol. Methylenetetrahydrofolate dehydrogenase  NAD (EC 1.5.1.15), encoded by WP_002744478.1.
- 2 H+ + 5,10-Methylenetetrahydrofolate + Nicotinamide adenine dinucleotide phosphate - reduced => 5-Methyltetrahydrofolate + Nicotinamide adenine dinucleotide phosphate in the cytosol. 5 10 methylenetetrahydrofolatereductase  NADPH (EC 1.5.1.20), encoded by WP_012266671.1.